MapMan bin: DNA damage response > mismatch repair (MMR) > MSH2-x mismatch repair heterodimer components > component MSH6
Species: Ceratophyllum demersum
Database: MapMan bin assignment (PLAZA 5.0)
Identifier: 14.7.1.3
Parent bin: DNA damage response > mismatch repair (MMR) > MSH2-x mismatch repair heterodimer components

Genes assigned to this bin (1):
- CDE02G2952
